A KEGG organism pathway
Organism: Caloenas nicobarica (Nicobar pigeon) (Eukaryotes > Animals > Birds > other Neoaves)
Projected from a reference pathway through KEGG orthologs, so not all of it need apply to this organism.
Only part of this genome's gene assignments is listed here.

## Interactions and regulation (reference wiring, genes placed by orthology)
AMFR activates the complex of UBA52 group (UBA52, RPS27A, UBC, UBB) + MFN1 group (MFN1, MFN2, RHOT1, RHOT2, FKBP8, TOMM70, 135992327 [FKBP8]) by ubiquitination.
SMURF1/SMURF2 activates the complex of UBA52 group + MFN1 group by ubiquitination.
TRAF2 activates the complex of UBA52 group + MFN1 group by ubiquitination.
The complex of PINK1 + TOMM40L/TOMM40 + TOMM70 + TOMM20 + TOMM7 activates SIAH1, ARIH1 and BECN1.
The complex of PINK1 + TOMM40L/TOMM40 + TOMM70 + TOMM20 + TOMM7 activates PRKN by phosphorylation.
ARIH1 activates the complex of UBA52 group + MFN1 group by ubiquitination.
SIAH1 activates the complex of UBA52 group + MFN1 group by ubiquitination.
PRKN activates the complex of UBA52 group + MFN1 group by ubiquitination.
PRKN inhibits MFN2.
PINK1 activates BCL2L1 by phosphorylation.
BCL2L1 inhibits PGAM5.
PGAM5 inhibits FUNDC1 by dephosphorylation.
FUNDC1 binds GABARAPL2 group (GABARAPL2, GABARAPL1, MAP1LC3C, MAP1LC3B, MAP1LC3A, 136000983 [MAP1LC]).
136002699 [HUWE1] activates the complex of UBA52 group + MFN1 group by ubiquitination.
MUL1/135991486 [MUL1] activates the complex of UBA52 group + MFN1 group by ubiquitination.
TBK1 activates SQSTM1, CALCOCO2 and OPTN by phosphorylation.
CALCOCO2 binds GABARAPL2 group.
SQSTM1 binds GABARAPL2 group.
OPTN binds GABARAPL2 group.
USP8 activates PRKN.
USP15 inhibits MFN1 group.
MFN1 group binds TAX1BP1, SQSTM1, CALCOCO2, OPTN and NBR1.
TAX1BP1 binds GABARAPL2 group.
NBR1 binds GABARAPL2 group.
USP30 inhibits MFN1 group.
CSNK2A2/CSNK2A1/135985081 [CSNK2A] inhibits FUNDC1 by phosphorylation.
SRC inhibits FUNDC1 by phosphorylation.
ULK1 activates FUNDC1 and BNIP3 by phosphorylation.
BNIP3 binds GABARAPL2 group.
EIF2AK3 phosphorylates EIF2S1.
EIF2S1 activates ATF4.
ATF4 induces expression of PRKN.
HRAS group (HRAS, KRAS, NRAS, MRAS, RRAS2, 136002954 [RRAS]) indirectly activates HIF1A.
HIF1A induces expression of BNIP3.
MAPK10/MAPK8/MAPK9 activates JUN by phosphorylation.
E2F1 induces expression of BNIP3.
FKBP8/135992327 [FKBP8] binds GABARAPL2 group.
MUL1/135991486 [MUL1] binds GABARAPL2 group.
SAMM50 binds GABARAPL2 group.
PHB2 binds GABARAPL2 group.
NLRX1 binds GABARAPL2 group.
MTX2/MTX1/MTX3 binds GABARAPL2 group.
RABGEF1 activates RAB5A/RAB5B/RAB5C.
The complex of MON1A/135999732 [MON1] + CCZ1 activates RAB7A/RAB7B.
PRKN indirectly activates MITF.
TBC1D15/136001261 [TBC1D17] activates RAB7A/RAB7B.

## Genes
HRAS (135988832): GTPase HRas [K02833]
UBA52 (135999070): ubiquitin-large subunit ribosomal protein L40e [K02927]
RPS27A (135986838): ubiquitin-small subunit ribosomal protein S27Ae [K02977]
135985081: casein kinase II subunit alpha [K03097; EC 2.7.11.1]
CSNK2A2 (135991913): casein kinase II subunit alpha [K03097; EC 2.7.11.1]
CSNK2A1 (135994661): casein kinase II subunit alpha [K03097; EC 2.7.11.1]
TRAF2 (135996660): TNF receptor-associated factor 2 [K03173; EC 2.3.2.27]
EIF2S1 (135989189): translation initiation factor 2 subunit 1 [K03237]
ATF4 (135984435): cyclic AMP-dependent transcription factor ATF-4 [K04374]
MAPK10 (135987959): mitogen-activated protein kinase 8/9/10 (c-Jun N-terminal kinase) [K04440; EC 2.7.11.24]
MAPK8 (135990614): mitogen-activated protein kinase 8/9/10 (c-Jun N-terminal kinase) [K04440; EC 2.7.11.24]
MAPK9 (135993717): mitogen-activated protein kinase 8/9/10 (c-Jun N-terminal kinase) [K04440; EC 2.7.11.24]
JUN (136002542): transcription factor AP-1 [K04448]
SIAH1 (135992246): E3 ubiquitin-protein ligase SIAH1 [K04506; EC 2.3.2.27]
PRKN (135986993): parkin [K04556; EC 2.3.2.31]
BCL2L1 (135994771): Bcl-2-like 1 (apoptosis regulator Bcl-X) [K04570]
SMURF1 (135994242): E3 ubiquitin ligase SMURF1/2 [K04678; EC 2.3.2.26]
SMURF2 (135996318): E3 ubiquitin ligase SMURF1/2 [K04678; EC 2.3.2.26]
SP1 (136000521): transcription factor Sp1 [K04684]
TBK1 (135987948): TANK-binding kinase 1 [K05410; EC 2.7.11.10]
PINK1 (135997503): PTEN induced putative kinase 1 [K05688; EC 2.7.11.1]
SRC (135994674): tyrosine-protein kinase Src [K05704; EC 2.7.10.2]
MFN2 (135997372): mitofusin 2 [K06030; EC 3.6.5.-]
SAMM50 (135990326): outer membrane protein insertion porin family [K07277]
KRAS (135999385): GTPase KRas [K07827]
NRAS (135997059): GTPase NRas [K07828]
136002954: Ras-related protein R-Ras [K07829]
RRAS2 (135989057): Ras-related protein R-Ras2 [K07830]
MRAS (135990105): Ras-related protein M-Ras [K07831]
RHOT1 (135995955): mitochondrial Rho GTPase 1 [K07870; EC 3.6.5.-]
RHOT2 (135994564): mitochondrial Rho GTPase 2 [K07871; EC 3.6.5.-]
RAB5A (135985442): Ras-related protein Rab-5A [K07887]
RAB5B (136000452): Ras-related protein Rab-5B [K07888]
RAB5C (135998260): Ras-related protein Rab-5C [K07889]
RAB7A (135992950): Ras-related protein Rab-7A [K07897; EC 3.6.5.2]
RAB7B (135997138): Ras-related protein Rab-7B [K07898]
HIF1A (135989171): hypoxia-inducible factor 1 alpha [K08268]
BECN1 (135997998): beclin [K08334]
GABARAPL2 (135991966): GABA(A) receptor-associated protein [K08341]
GABARAPL1 (136001493): GABA(A) receptor-associated protein [K08341]
UBC (135995167): ubiquitin B/C [K08770]
UBB (135995499): ubiquitin B/C [K08770]
EIF2AK3 (135988075): eukaryotic translation initiation factor 2-alpha kinase 3 [K08860; EC 2.7.11.1]
FOXO3 (135987784): forkhead box protein O3 [K09408]
MITF (135993242): microphthalmia-associated transcription factor [K09455]
135992327: FK506-binding protein 8 [K09574; EC 5.2.1.8]
FKBP8 (135999230): FK506-binding protein 8 [K09574; EC 5.2.1.8]
MAP1LC3C (135987395): microtubule-associated protein 1 light chain [K10435]
MAP1LC3B (135992216): microtubule-associated protein 1 light chain [K10435]
MAP1LC3A (135995017): microtubule-associated protein 1 light chain [K10435]
136000983: microtubule-associated protein 1 light chain [K10435]
136002699: E3 ubiquitin-protein ligase HUWE1 [K10592; EC 2.3.2.26]
AMFR (135992174): E3 ubiquitin-protein ligase AMFR [K10636; EC 2.3.2.36]
TOMM40L (136000199): mitochondrial import receptor subunit TOM40 [K11518]
TOMM40 (136000700): mitochondrial import receptor subunit TOM40 [K11518]
USP8 (135992711): ubiquitin carboxyl-terminal hydrolase 8 [K11839; EC 3.4.19.12]
USP30 (135995165): ubiquitin carboxyl-terminal hydrolase 30 [K11851; EC 3.4.19.12]
ARIH1 (135992696): ariadne-1 [K11968; EC 2.3.2.31]
NLRX1 (135998880): NLR family member X1 [K12653]
VCP (136001454): transitional endoplasmic reticulum ATPase [K13525]
SQSTM1 (135994029): sequestosome 1 [K14381]
BNIP3 (135990805): BCL2/adenovirus E1B 19 kDa protein-interacting protein 3 [K15464]
PGAM5 (135995154): serine/threonine-protein phosphatase PGAM5 [K15637; EC 3.1.3.16]
135991486: E3 ubiquitin-protein ligase MUL1 [K15688; EC 2.3.2.27]
MUL1 (135997473): E3 ubiquitin-protein ligase MUL1 [K15688; EC 2.3.2.27]
PHB2 (135987076): prohibitin 2 [K17081]
E2F1 (135994885): transcription factor E2F1 [K17454]
TOMM70 (135998731): mitochondrial import receptor subunit TOM70 [K17768]
TOMM20 (135986926): mitochondrial import receptor subunit TOM20 [K17770]
TOMM7 (135986074): mitochondrial import receptor subunit TOM7 [K17771]
MTX2 (135990277): metaxin [K17776]
MTX1 (136000166): metaxin [K17776]
MTX3 (136001839): metaxin [K17776]
ATG9B (135986197): autophagy-related protein 9 [K17907]
ATG9A (135990314): autophagy-related protein 9 [K17907]
FUNDC1 (135991611): FUN14 domain-containing protein 1 [K17986]
NBR1 (135998076): next to BRCA1 gene 1 protein [K17987]
136001261: TBC1 domain family member 17 [K19945]
OPTN (135996416): optineurin [K19946]
RABGEF1 (135995722): Rab5 GDP/GTP exchange factor [K20131]
TBC1D15 (135989480): TBC1 domain family member 15 [K20168]
MON1A (135993168): vacuolar fusion protein MON1 [K20195]
135999732: vacuolar fusion protein MON1 [K20195]
USP15 (135985125): ubiquitin carboxyl-terminal hydrolase 15 [K21343; EC 3.4.19.12]
TAX1BP1 (135985476): Tax1-binding protein 1 [K21347]
CALCOCO2 (135997887): calcium-binding and coiled-coil domain-containing protein 2 [K21348]
MFN1 (135991555): mitofusin 1 [K21356; EC 3.6.5.-]
ULK1 (135995050): serine/threonine-protein kinase ULK1 [K21357; EC 2.7.11.1]
CCZ1 (135994247): vacuolar fusion protein CCZ1, animal type [K27045]

This pathway is Mitophagy - animal - Caloenas nicobarica (Nicobar pigeon).
KEGG pathway cnic04137
Class: Cellular Processes > Transport and catabolism

Mitochondria act as the energy powerhouse of the cell, and are essential for eukaryotic cells to grow and function normally. However, deleterious byproducts of oxidative phosphorylation process called reactive oxidative species (ROS) lead to mitochondrial dysfunction. If the damage is too excessive to be repaired, such mitochondria are selectively recognized and targeted for degradation by a specific mode of autophagy, termed mitophagy. The loss of the mitochondrial membrane potential can induce mitophagy, involving the kinase PINK1 and the E3 ligase Parkin. PINK1 serves as the sensor for the mitochondrial depolarization and recruits Parkin, followed by ubiquitin-dependent recruitment of mitophagy receptors. There are also several PINK1/Parkin-independent mitophagy pathways, in which a group of LIR-containing receptors are required in response to different stimuli. Mitophagy contributes to the maintenance of a healthy mitochondrial network and the prevention of programmed cell death.
